Guanine degradation in Brevibacterium casei S18

Class: Purine metabolism. Proteins placed by automatic annotation (unreviewed entries).

Sub-pathway: xanthine from guanine
Step 1 of 1: guanine deaminase (EC 3.5.4.3). Genes: C272_08857 (K9AXQ5)
  guanine + H2O + H(+) = xanthine + NH4(+) [RHEA:14665]
